Valine, leucine, and isoleucine metabolism in Spiroplasma mirum ATCC 29335 SMCA
Subsystem of EMBL GEMs Spiroplasma mirum ATCC 29335 SMCA, a genome-scale metabolic model of Spiroplasma mirum ATCC 29335 SMCA. It holds 5 reactions and 2 genes.
The model file names no subsystems; reactions are grouped by the subsystem or pathway that their identifiers have in BiGG, VMH, KEGG or MetaCyc, so a group may be only a fragment of its pathway.

reaction | equation | compartment | EC | gene rule | PMID
ACLS: Acetolactate synthase | H+ + 2 Pyruvate => (S)-2-Acetolactate + CO2 | cytosol | 2.2.1.6 | WP_038677639.1 | -
THRD_L: L-threonine deaminase | L-Threonine => 2-Oxobutanoate + Ammonium | cytosol | 4.3.1.19 | WP_081717370.1 | -
ACHBS: 2-aceto-2-hydroxybutanoate synthase | 2-Oxobutanoate + H+ + Pyruvate => (S)-2-Aceto-2-hydroxybutanoate + CO2 | cytosol | 2.2.1.6 | WP_038677639.1 | -
KARA2: Ketol-acid reductoisomerase (2-Acetolactate) | (S)-2-Aceto-2-hydroxybutanoate + H+ + NADPH <=> (R)-2,3-Dihydroxy-3-methylpentanoate + NADP+ | cytosol | 1.1.1.86 | - | -
VALTA: Valine transaminase | 2-Oxoglutarate + L-Valine <=> 3-Methyl-2-oxobutanoate + L-Glutamate | cytosol | 2.6.1.6 | - | -